Organism: Mesorhizobium wenxiniae. Proteins placed by automatic annotation (unreviewed entries).

Sub-pathway: L-threonine from L-aspartate
Step 1 of 5: aspartate kinase (EC 2.7.2.4). Genes: CIT31_05180 (A0A271KL17)
  L-aspartate + ATP = 4-phospho-L-aspartate + ADP [RHEA:23776]
Step 2 of 5: aspartate-semialdehyde dehydrogenase (EC 1.2.1.11). Genes: asd (CIT31_19930, A0A271KFI3)
  L-aspartate 4-semialdehyde + phosphate + NADP(+) = 4-phospho-L-aspartate + NADPH + H(+) [RHEA:24284]
Step 4 of 5: homoserine kinase (EC 2.7.1.39). Genes: thrB (CIT31_24470, A0A271KB55), thrB (CIT31_09000, A0A271KJQ0)
  L-homoserine + ATP = O-phospho-L-homoserine + ADP + H(+) [RHEA:13985]
Step 5 of 5: threonine synthase (EC 4.2.3.1). Genes: CIT31_24475 (A0A271KCQ4), CIT31_09080 (A0A271KK26)
  O-phospho-L-homoserine + H2O = L-threonine + phosphate [RHEA:10840]

Not placed at a step:
Other members. Genes: CIT31_23190 (A0A271KDX6)

Pathway: L-threonine biosynthesis (amino-acid biosynthesis) in Mesorhizobium wenxiniae.
